Organism: Solanum lycopersicum
Source: MapMan bin assignment (PLAZA 5.0)

Genes assigned to this bin (2):
- LOC101245358 (GDSL esterase/lipase At3g26430-like)
- LOC112941537 (GDSL esterase/lipase At3g26430-like)

MapMan bin: Cell wall organisation > hemicellulose > xyloglucan > modification and degradation > alpha-L-fucosidase (FXG)
Identifier: 21.2.1.2.7
Parent bin: Cell wall organisation > hemicellulose > xyloglucan > modification and degradation
